Pyrimidine metabolism in Thermococcus gammatolerans EJ3
Subsystem of KBase model GCF_000022365.1, a genome-scale metabolic model of Thermococcus gammatolerans EJ3. It holds 30 reactions and 20 genes.
The model file names no subsystems; reactions are grouped by the subsystem or pathway that their identifiers have in BiGG, VMH, KEGG or MetaCyc, so a group may be only a fragment of its pathway.

- ATP + CMP + H+ ⇌ ADP + CDP in the cytosol. ATP:CMP phosphotransferase (EC 2.7.4.14, 2.7.4.25), encoded by cmk [TGAM_RS10030].
- ATP + CDP ⇌ ADP + CTP in the cytosol. ATP:CDP phosphotransferase (EC 2.7.4.6), encoded by ndk [TGAM_RS09475].
- CTP + trdrd → H2O + dCTP + trdox in the cytosol. 2'-Deoxyuridine 5'-triphosphate:oxydized-thioredoxin 2'-oxidoreductase (EC 1.17.4.2), encoded by TGAM_RS00820.
- ATP + dCDP ⇌ ADP + dCTP in the cytosol. ATP:dCDP phosphotransferase (EC 2.7.4.6), encoded by ndk [TGAM_RS09475].
- H2O + H+ + dCTP → NH3 + dUTP in the cytosol. dCTP aminohydrolase (EC 3.5.4.13), encoded by dcd [TGAM_RS02495].
- ATP + dUDP ⇌ ADP + dUTP in the cytosol. ATP:dUDP phosphotransferase (EC 2.7.4.6), encoded by ndk [TGAM_RS09475].
- NADPH + H+ + trdox ⇌ NADP + trdrd in the cytosol. NADPH:oxidized-thioredoxin oxidoreductase (EC 1.6.4.5, 1.8.1.9), encoded by trxB [TGAM_RS00915].
- UTP + trdrd → H2O + dUTP + trdox in the cytosol. 2'-Deoxyuridine 5'-triphosphate:oxydized-thioredoxin 2'-oxidoreductase (EC 1.17.4.2), encoded by TGAM_RS00820.
- ATP + NH3 + UTP ⇌ ADP + Phosphate + CTP + 2 H+ in the cytosol. UTP:ammonia ligase(ADP-forming) (EC 6.3.4.2), encoded by pyrG [TGAM_RS08415].
- H2O + CTP + H+ → NH3 + UTP in the cytosol. CTP aminohydrolase (EC 3.5.4.13), encoded by dcd [TGAM_RS02495].
- H2O + ATP + L-Glutamine + UTP → ADP + Phosphate + L-Glutamate + CTP + 2 H+ in the cytosol. UTP:L-glutamine amido-ligase (ADP-forming) (EC 6.3.4.2), encoded by pyrG [TGAM_RS08415].
- ATP + UDP ⇌ ADP + UTP in the cytosol. ATP:UDP phosphotransferase (EC 2.7.4.6), encoded by ndk [TGAM_RS09475].
- ATP + H+ + dCMP ⇌ ADP + dCDP in the cytosol. ATP:dCMP phosphotransferase (EC 2.7.4.14, 2.7.4.25), encoded by cmk [TGAM_RS10030].
- H2O + H+ + dCMP → NH3 + dUMP in the cytosol. dCMP aminohydrolase (EC 3.5.4.12), encoded by TGAM_RS05450.
- ATP + Deoxyuridine ⇌ ADP + H+ + dUMP in the cytosol. ATP:deoxyuridine 5'-phosphotransferase (EC 2.7.1.21), encoded by TGAM_RS02595.
- H2O + dUMP → Phosphate + Deoxyuridine in the cytosol. 2'-Deoxyuridine 5'-monophosphate phosphohydrolase (EC 3.1.3.5), encoded by surE [TGAM_RS07030].
- 5-10-Methylenetetrahydrofolate + dUMP + FADH2 → FAD + H+ + Tetrahydrofolate + dTMP in the cytosol. 5,10-methylenetetrahydrofolate,NADPH:dUMP C-methyltransferase (EC 2.1.1.148), no gene assigned.
- ATP + Thymidine ⇌ ADP + H+ + dTMP in the cytosol. ATP:thymidine 5'-phosphotransferase (EC 2.7.1.21), encoded by TGAM_RS02595.
- ATP + H+ + dTMP ⇌ ADP + dTDP in the cytosol. ATP:dTMP phosphotransferase (EC 2.7.4.12, 2.7.4.13, 2.7.4.9), encoded by tmk [TGAM_RS08940].
- ATP + dTDP ⇌ ADP + TTP in the cytosol. ATP:dTDP phosphotransferase (EC 2.7.4.6), encoded by ndk [TGAM_RS09475].
- PRPP + Orotate → PPi + H+ + Orotidylic acid in the cytosol. Orotidine-5'-phosphate:diphosphate phospho-alpha-D-ribosyl-transferase (EC 2.4.2.10), encoded by pyrE [TGAM_RS09610].
- H+ + Orotidylic acid → CO2 + UMP in the cytosol. orotidine-5'-phosphate carboxy-lyase (UMP-forming) (EC 4.1.1.23), encoded by pyrF [TGAM_RS09345].
- ATP + H+ + UMP → ADP + UDP in the cytosol. ATP:UMP phosphotransferase (EC 2.7.4.14, 2.7.4.22, 2.7.4.4), no gene assigned.
- H2O + S-Dihydroorotate ⇌ H+ + N-Carbamoyl-L-aspartate in the cytosol. (S)-Dihydroorotate amidohydrolase (EC 3.5.2.3), encoded by TGAM_RS01675.
- ITP + Cytidine ⇌ CMP + H+ + IDP in the cytosol. ITP:cytidine 5'-phosphotransferase (EC 2.7.1.48), encoded by cmk [TGAM_RS10030].
- L-Aspartate + Carbamoylphosphate → Phosphate + H+ + N-Carbamoyl-L-aspartate in the cytosol. Carbamoyl-phosphate:L-aspartate carbamoyltransferase (EC 2.1.3.2), encoded by pyrB [TGAM_RS10605] or pyrI [TGAM_RS10610].
- H2O + UppppU → UTP + H+ + UMP in the cytosol. P1,P4-bis(5'-uridyl)-tetraphosphate uridylohydrolase (EC 3.6.1.17), encoded by TGAM_RS10360.
- Phosphate + Uridine ⇌ Uracil + Ribose 1-phosphate in the cytosol. Uridine:phosphate alpha-D-ribosyltransferase (EC 2.4.2.2, 2.4.2.3), encoded by udp [TGAM_RS08720] and TGAM_RS03110.
- Uracil + ribose-5-phosphate → H2O + Pseudouridine 5'-phosphate in the cytosol. uracil hydro-lyase (adding D-ribose 5-phosphate;pseudouridine-5'-phosphate-forming) (EC 3.2.-.-, 4.2.1.70), encoded by truA [TGAM_RS08400].
- Uracil + PRPP → PPi + H+ + UMP in the cytosol. UMP:diphosphate phospho-alpha-D-ribosyltransferase (EC 2.4.2.9), encoded by upp [TGAM_RS07120].